A KEGG organism pathway
Organism: Subtercola endophyticus (Prokaryotes > Bacteria > Actinomycetota > Subtercola)
Projected from a reference pathway through KEGG orthologs, so not all of it need apply to this organism.

[Interactions and regulation (reference wiring, genes placed by orthology)]
- ptsP/LQ955_19350 [ptsI] activates LQ955_00600 [ptsH] by phosphorylation.
- LQ955_00600 [ptsH] activates LQ955_00615 [cmtB]/LQ955_00610 [mtlA] and the complex of LQ955_12055 [ulaC] + LQ955_12050 [ulaB] by phosphorylation.
- LQ955_00615 [cmtB]/LQ955_00610 [mtlA] is linked to D-Mannitol 1-phosphate (relation type not given).
- The complex of LQ955_12055 [ulaC] + LQ955_12050 [ulaB] is linked to L-Ascorbate 6-phosphate (relation type not given).
- Mannitol is linked to LQ955_00615 [cmtB]/LQ955_00610 [mtlA] (relation type not given).
- Ascorbate is linked to the complex of LQ955_12055 [ulaC] + LQ955_12050 [ulaB] (relation type not given).

[Genes]
- ptsP (LQ955_00605): phosphoenolpyruvate--protein phosphotransferase [K08483; EC 2.7.3.9]
- LQ955_19350: phosphoenolpyruvate--protein phosphotransferase [K08483; EC 2.7.3.9]
- LQ955_00600: HPr family phosphocarrier protein [K02784]
- LQ955_00615: PTS sugar transporter subunit IIA [K02798; EC 2.7.1.197]
- LQ955_00610: PTS mannitol transporter subunit IICB [K02800; EC 2.7.1.197]
- LQ955_12055: PTS sugar transporter subunit IIA [K02821; EC 2.7.1.194]
- LQ955_12050: PTS sugar transporter subunit IIB [K02822; EC 2.7.1.194]

The pathway described above: Phosphotransferase system (PTS) - Subtercola endophyticus
KEGG pathway suba02060
Class: Environmental Information Processing > Membrane transport
